One subsystem of KBase model GCF_001022135.1, a genome-scale metabolic model of Phytobacter ursingii: 14 reactions and 16 genes.
The model file names no subsystems; reactions are grouped by the subsystem or pathway that their identifiers have in BiGG, VMH, KEGG or MetaCyc, so a group may be only a fragment of its pathway.

1. N-Acetylneuraminate pyruvate-lyase (N-acetyl-D-mannosamine-forming), EC 2.7.1.59, 4.1.3.3, 4.2.1.66
   Neu5Ac <-> Pyruvate + N-Acetyl-D-mannosamine  (cytosol)
   Genes: AB182_RS28225
   KEGG R01811

2. ATP:N-acyl-D-mannosamine 6-phosphotransferase, EC 2.7.1.60
   ATP + N-Acetyl-D-mannosamine <-> ADP + H+ + N-Acetylmannosamine 6-phosphate  (cytosol)
   Genes: AB182_RS28240
   KEGG R02705

3. N-Acetyl-D-glucosamine 6-phosphate 2-epimerase, EC 5.1.3.9
   N-Acetyl-D-glucosamine 6-phosphate <-> N-Acetylmannosamine 6-phosphate  (cytosol)
   Genes: AB182_RS28235
   KEGG R02087

4. N-Acetyl-D-glucosamine-6-phosphate amidohydrolase, EC 3.5.1.25
   H2O + N-Acetyl-D-glucosamine 6-phosphate <-> Acetate + D-Glucosamine phosphate  (cytosol)
   Genes: AB182_RS17750 and AB182_RS24480
   KEGG R02059

5. D-glucosamine-6-phosphate aminohydrolase (ketol isomerizing), EC 3.5.99.6
   H2O + D-Glucosamine phosphate -> NH3 + D-fructose-6-phosphate  (cytosol)
   Genes: AB182_RS17745 and AB182_RS24475
   KEGG R00765

6. D-Glucosamine 1-phosphate 1,6-phosphomutase, EC 5.4.2.10
   D-Glucosamine1-phosphate <-> D-Glucosamine phosphate  (cytosol)
   Genes: AB182_RS02825 and AB182_RS28435
   KEGG R02060

7. UDP-N-acetylmuramate:NADP+ oxidoreductase, EC 1.1.1.158, 1.3.1.98
   NADP + UDP-MurNAc <-> NADPH + H+ + UDP-N-acetylglucosamine enolpyruvate  (cytosol)
   Genes: AB182_RS23880
   KEGG R03192

8. Phosphoenolpyruvate:UDP-N-acetyl-D-glucosamine 1-carboxyvinyl-transferase, EC 2.5.1.7
   UDP-N-acetylglucosamine + Phosphoenolpyruvate <-> Phosphate + UDP-N-acetylglucosamine enolpyruvate  (cytosol)
   Genes: AB182_RS28370
   KEGG R00660

9. Acetyl-CoA:D-glucosamine-1-phosphate N-acetyltransferase, EC 2.3.1.157
   Acetyl-CoA + D-Glucosamine1-phosphate -> CoA + H+ + N-Acetyl-D-glucosamine1-phosphate  (cytosol)
   Genes: AB182_RS25175
   KEGG R05332

10. UTP:N-acetyl-alpha-D-glucosamine-1-phosphate uridylyltransferase, EC 2.7.7.23
   UTP + N-Acetyl-D-glucosamine1-phosphate <-> PPi + UDP-N-acetylglucosamine  (cytosol)
   Genes: AB182_RS25175
   KEGG R00416

11. UDP-N-acetyl-D-glucosamine 2-epimerase, EC 3.2.1.183, 5.1.3.14
   H2O + UDP-N-acetylglucosamine -> UDP + N-Acetyl-D-mannosamine  (cytosol)
   Genes: AB182_RS24230
   KEGG R00414

12. UDP-N-acetyl-D-glucosamine 4-epimerase, EC 5.1.3.2, 5.1.3.7
   UDP-N-acetylglucosamine <-> UDP-N-acetyl-D-galactosamine  (cytosol)
   Genes: AB182_RS17445 or (AB182_RS17445 and AB182_RS07935)
   KEGG R00418

13. UDP-N-acetyl-D-glucosamine 2-epimerase, EC 5.1.3.14
   UDP-N-acetylglucosamine <-> UDP-N-acetyl-D-mannosamine  (cytosol)
   Genes: AB182_RS24230
   KEGG R00420

14. UDP-N-acetyl-D-mannosamine:NAD+ 1-oxidoreductase, EC 1.1.1.-, 1.1.1.336
   H2O + 2 NAD + UDP-N-acetyl-D-mannosamine <-> 2 NADH + 3 H+ + UDP-N-acetyl-D-mannosaminouronate  (cytosol)
   Genes: AB182_RS24225
   KEGG R03317

Genes: AB182_RS28225, AB182_RS24230, AB182_RS17445, AB182_RS07935, AB182_RS17750, AB182_RS24480, AB182_RS24225, AB182_RS28240, AB182_RS17745, AB182_RS24475, AB182_RS28235, AB182_RS23880, AB182_RS28370, AB182_RS25175, AB182_RS02825, AB182_RS28435

Subsystem: Amino sugar and nucleotide sugar metabolism